S-adenosylmethioninamine biosynthesis in Veillonella seminalis ACS-216-V-Col6b

Class: Amine and polyamine biosynthesis. Proteins placed by automatic annotation (unreviewed entries).

Sub-pathway: S-adenosylmethioninamine from S-adenosyl-L-methionine
Step 1 of 1: adenosylmethionine decarboxylase (EC 4.1.1.50). Genes: speD (HMPREF9282_00676, K9D2X9)
  S-adenosyl-L-methionine + H(+) = S-adenosyl 3-(methylsulfanyl)propylamine + CO2 [RHEA:15981]
